Type V secretion system in Thiobacillus denitrificans ATCC 25259

Genome GCF_000012745.1 (Betaproteobacteria); 2 of 4 orthologous groups present.

- FhaC, Two-partner (type Vb) secretion system  protein, HlyB/FhaC/ShlB/HecB family (COG2831): TBD_RS01770 (WP_041432861.1, 550 aa)
- TamB, Autotransporter translocation and assembly protein TamB (COG2911): TBD_RS04225 (WP_011311346.1, 1243 aa)
Not found in this genome: Hia (COG5295), EstA (COG5571)
